L-serine biosynthesis II

Organism: Zea mays B73
Source: MaizeGDB_E2P2_B73 E2P2 pathway table (computationally predicted pathway/genome database)
The source copy stores no step order; order and directions below are inferred from shared metabolites.

Reaction steps:
1. D-glycerate + NAD(P)+ <=> hydroxypyruvate + NAD(P)H + H+ (EC 1.1.1.81; HYDROXYPYRUVATE-REDUCTASE-RXN)
   enzyme: hydroxypyruvate reductase, encoded by Zm00001eb088840, Zm00001eb097200, Zm00001eb229250, Zm00001eb299920, Zm00001eb338070, Zm00001eb418650, Zm00001eb418680
2. glycine + hydroxypyruvate <=> glyoxylate + L-serine (EC 2.6.1.45; SERINE-GLYOXYLATE-AMINOTRANSFERASE-RXN)
   enzyme: serine--glyoxylate transaminase, encoded by Zm00001eb034260, Zm00001eb034320, Zm00001eb034570
3. L-alanine + hydroxypyruvate <=> pyruvate + L-serine (EC 2.6.1.51; SERINE--PYRUVATE-AMINOTRANSFERASE-RXN)
   enzyme: serine--pyruvate transaminase, encoded by Zm00001eb034260
   follows step 1

Genes (10): Zm00001eb088840, Zm00001eb097200, Zm00001eb229250, Zm00001eb299920, Zm00001eb338070, Zm00001eb418650, Zm00001eb418680, Zm00001eb034260, Zm00001eb034320, Zm00001eb034570

Identifier: PWY-8011
Synonyms: glycerate–serine pathway
Pathway class: L-serine Biosynthesis
Linked pathways: 3-phospho-D-glycerate -> glycolysis IV (plant cytosol)
Expected taxonomic range: Viridiplantae
Expected taxonomic range: Viridiplantae
References: PMID 29593770, 10970181, 9177031, 21205613, 23098902, 13385257, 4315933

Summary (from the reference record of this pathway):
General Background L-serine biosynthesis is a major metabolic pathway in many organisms. Its end product, L-serine, is not only used in protein synthesis, but also as a precursor for the biosynthesis of glycine, cysteine, tryptophan, and phospholipids. In addition, it directly or indirectly serves as a source of one-carbon units for the biosynthesis of various compounds. Three different L-serine biosynthetic pathways operate in plants. The best studied pathway occurs in relation to photorespiration, where serine is formed from two molecules of glycine. Another pathway, which operates in plastids and forms 3-phosphooxypyruvate as an intermediate, is described in L-serine biosynthesis I. The third pathway, described here, is initiated in the cytosol and involves a (R)-glycerate intermediate. Sbout This Pathway The glycerate–serine pathway is initiated in the cytosol by the enzyme EC 3.1.3.38, 3-phosphoglycerate phosphatase (PGA phosphatase). This enzyme, which has been described in 1971 [PMID 10970181], has not been studied since and the gene encoding it is not known yet. The enzyme has a broad specificity, but 3-phospho-D-glycerate is its preferred substrate. It is confined to the cytosol and is active at low pH (optimum pH 5.9). Its activity was found high in a C4 plant (sorghum), where serine formation via the photorespiratory pathway is very limited due to a low or absent photorespiration. So far PGA phosphatase has only been reported from plants. The second step of the pathway is catalyzed by isoforms of glycerate dehydrogenase/hydroxypyruvate reductases (HPRs). Three isoforms of hydroxypyruvate reductase have been described in plants - a peroxisomal form (HPR1) [PMID 9177031], a cytosolic form (HPR2) [PMID 3548703, 3281657, 16667010, 2039466, 18952776], and a plastidal form (HPR3) [PMID 16666441, 21205613]. While the cytosolic isoform is the most relevant to this cytosolic pathway, it is not impossible that the pathway occurs under certain conditions also in the peroxisome or plastid [PMID 29593770]. Enzymes catalyzing the last step of the pathway, aminotransferases that form L-serine from hydroxypyruvate, exist in the peroxisome, cytosol and plastid [PMID 21205613]. The reaction can proceed with either L-alanine (EC 2.6.1.51, serine—pyruvate transaminase) or glycine (EC 2.6.1.45, serine—glyoxylate transaminase) as the amino group donor. The Arabidopsis enzyme AGT1, which is classified as EC 2.6.1.14, asparagine—oxo-acid transaminase, can transaminate hydroxypyruvate using L-alanine, L-asparagine, glycine and other amino acids [PMID 23098902]. While the first enzyme of the pathway has so far been described only from plants, the later steps of the pathway, resulting in the production of L-serine from (R)-glycerate, have been described from animals [PMID 13385257] and bacteria [PMID 4315933].
